Pathway: Ribosome biogenesis in eukaryotes - Salvia hispanica (chia)
KEGG pathway shis03008
Organism: Salvia hispanica (chia) (Eukaryotes > Plants > Eudicots > Mint family)
Genes are placed on KEGG's reference pathway by orthology. The organism may not use every step.
Class: Genetic Information Processing > Translation

Genes
125196037: casein kinase II subunit beta-1-like [K03115]
125221173: casein kinase II subunit beta-1-like [K03115]
125222027: putative casein kinase II subunit beta-4 isoform X1 [K03115]
125201357: casein kinase II subunit beta-1-like isoform X1 [K03115]
125197080: casein kinase II subunit alpha-2-like [K03097; EC 2.7.11.1]
125201358: casein kinase II subunit alpha-2-like [K03097; EC 2.7.11.1]
125213790: casein kinase II subunit alpha-like [K03097; EC 2.7.11.1]
125222382: casein kinase II subunit alpha-2-like [K03097; EC 2.7.11.1]
125214514: casein kinase II subunit alpha-2 [K03097; EC 2.7.11.1]
125207827: nucleolar protein 6-like [K14544]
125192342: uncharacterized protein LOC125192342 isoform X1 [K14545]
125222850: uncharacterized protein LOC125222850 isoform X1 [K14545]
125196208: WD repeat-containing protein 43 [K14546]
125219128: WD repeat-containing protein 43-like [K14546]
125204104: WD repeat-containing protein 43-like [K14546]
125194450: WD repeat-containing protein PCN-like isoform X1 [K14548]
125222096: WD repeat-containing protein PCN-like [K14548]
125190177: protein SLOW WALKER 1-like isoform X1 [K14549]
125203216: protein SLOW WALKER 1-like [K14549]
125211964: uncharacterized protein At3g06530 [K14550]
125222523: WD repeat-containing protein 75 [K14552]
125187755: LOW QUALITY PROTEIN: U3 small nucleolar RNA-associated protein 18 homolog [K14553]
125195845: U3 small nucleolar RNA-associated protein 18 homolog isoform X1 [K14553]
125222718: U3 small nucleolar RNA-associated protein 21 homolog [K14554]
TOZ (125222080): transducin beta-like protein 3 [K14555]
125200777: WD repeat-containing protein 3 [K14556]
125204351: U3 small nucleolar RNA-associated protein 6 homolog [K14557]
PWP2 (125207095): periodic tryptophan protein 2 [K14558]
125188285: U3 small nucleolar ribonucleoprotein protein MPP10 isoform X1 [K14559]
125196008: U3 small nucleolar ribonucleoprotein protein MPP10-like isoform X1 [K14559]
125196148: U3 small nucleolar ribonucleoprotein protein IMP3 [K14560]
125209760: U3 small nucleolar ribonucleoprotein protein IMP3-like [K14560]
IMP4 (125192422): U3 small nucleolar ribonucleoprotein protein IMP4 [K14561]
125208023: rRNA 2'-O-methyltransferase fibrillarin 2-like [K14563; EC 2.1.1.-]
125214548: rRNA 2'-O-methyltransferase fibrillarin 2-like [K14563; EC 2.1.1.-]
125192962: nucleolar protein 56-like [K14564]
125214724: nucleolar protein 56-like [K14564]
125206082: probable nucleolar protein 5-2 [K14565]
125221874: probable nucleolar protein 5-1 [K14565]
125187049: NHP2-like protein 1 [K12845]
125213650: NHP2-like protein 1 [K12845]
125214182: NHP2-like protein 1 [K12845]
125187989: H/ACA ribonucleoprotein complex subunit 4-like [K11131; EC 5.4.99.-]
125188346: H/ACA ribonucleoprotein complex subunit 4-like [K11131; EC 5.4.99.-]
125204980: H/ACA ribonucleoprotein complex subunit 2-like protein [K11129]
125214048: H/ACA ribonucleoprotein complex subunit 2-like protein [K11129]
125187137: putative H/ACA ribonucleoprotein complex subunit 1-like protein 1 [K11128]
125208912: putative H/ACA ribonucleoprotein complex subunit 1-like protein 1 [K11128]
NOP10 (125204164): H/ACA ribonucleoprotein complex subunit 3-like protein [K11130]
125208227: rRNA-processing protein FCF1 homolog [K14566]
125219492: rRNA-processing protein FCF1 homolog [K14566]
125222379: U3 small nucleolar RNA-associated protein 14 homolog A [K14567]
125208935: ribosomal RNA small subunit methyltransferase NEP1-like [K14568; EC 2.1.1.260]
125215112: ribosomal RNA small subunit methyltransferase NEP1-like [K14568; EC 2.1.1.260]
125214831: RNA cytidine acetyltransferase 1 [K14521; EC 2.3.1.-]
125198566: probable RNA 3'-terminal phosphate cyclase-like protein [K11108]
125198623: probable RNA 3'-terminal phosphate cyclase-like protein [K11108]
POP1 (125191954): ribonucleases P/MRP protein subunit POP1 [K01164; EC 3.1.26.5]
125204399: ribonuclease MRP protein subunit POP4-like [K03538; EC 3.1.26.5]
125216257: ribonuclease MRP protein subunit POP4 isoform X1 [K03538; EC 3.1.26.5]
EMB1687 (125219215): probable ribonuclease P/MRP protein subunit POP5 [K03537; EC 3.1.26.5]
GAF1 (125190116): uncharacterized protein LOC125190116 [K03539; EC 3.1.26.5]
125193881: small RNA degrading nuclease 1-like [K14570; EC 3.1.-.-]
125208325: small RNA degrading nuclease 5 isoform X1 [K14570; EC 3.1.-.-]
125188400: oligoribonuclease [K13288; EC 3.1.-.-]
XRN3 (125203944): 5'-3' exoribonuclease 3 isoform X1 [K12619; EC 3.1.13.-]
125205000: nucleolar GTP-binding protein 1-like [K06943]
PDE318 (125212637): nucleolar GTP-binding protein 1 isoform X1 [K06943]
ATNUG2 (125195716): nuclear/nucleolar GTPase 2 [K14537]
125217007: guanine nucleotide-binding protein-like NSN1 [K14538]
125207193: guanine nucleotide-binding protein-like NSN1 isoform X1 [K14538]
125214020: guanine nucleotide-binding protein-like NSN1 [K14538]
125189734: cell division control protein 48 homolog C-like [K14571]
125189738: cell division control protein 48 homolog C-like [K14571]
125204998: cell division control protein 48 homolog C-like isoform X1 [K14571]
125207586: cell division control protein 48 homolog C-like isoform X1 [K14571]
125207606: cell division control protein 48 homolog C-like [K14571]
125195948: cell division control protein 48 homolog C [K14571]
125210057: cell division control protein 48 homolog C-like isoform X1 [K14571]
125200757: cell division control protein 48 homolog C-like isoform X1 [K14571]
125221865: cell division control protein 48 homolog C-like isoform X1 [K14571]
125201695: cell division control protein 48 homolog C-like isoform X1 [K14571]
125201720: cell division control protein 48 homolog C-like isoform X1 [K14571]
125202183: cell division control protein 48 homolog C-like [K14571]
125222606: cell division control protein 48 homolog C-like [K14571]
125207113: LOW QUALITY PROTEIN: midasin-like [K14572]
125204209: midasin-like [K14572]
125221273: RNA-binding protein 28-like [K14573]
125201274: RNA-binding protein 28-like isoform X1 [K14573]
125213539: RNA-binding protein 28-like isoform X1 [K14573]
125188675: RNA-binding NOB1-like protein [K11883]
125186477: GTP-binding nuclear protein Ran-3-like [K07936]
125204374: GTP-binding nuclear protein Ran-B1-like isoform X1 [K07936]
125217989: GTP-binding nuclear protein Ran2 [K07936]
125209048: GTP-binding nuclear protein Ran1A [K07936]
125205453: protein EXPORTIN 1A-like isoform X1 [K14290]
125222147: protein EXPORTIN 1A isoform X1 [K14290]
125190448: 60S ribosomal export protein NMD3-like [K07562]
125205881: 60S ribosomal export protein NMD3-like [K07562]
125210001: eukaryotic translation initiation factor 6-2-like [K03264]
125203540: eukaryotic translation initiation factor 6-2 [K03264]
125205786: ribosome maturation protein SBDS-like [K14574]
125205787: ribosome maturation protein SBDS-like [K14574]
125188136: elongation factor-like GTPase 1 isoform X1 [K14536; EC 3.6.5.-]
125222899: GTPase LSG1-1-like [K14539; EC 3.6.1.-]
125214635: GTPase LSG1-1-like isoform X1 [K14539; EC 3.6.1.-]
AAK6 (125187296): adenylate kinase isoenzyme 6 homolog [K18532; EC 2.7.4.3]
125202267: serine/threonine-protein kinase RIO1-like [K07178; EC 2.7.11.1]
125223030: serine/threonine-protein kinase RIO1-like [K07178; EC 2.7.11.1]
125217732: serine/threonine-protein kinase rio2-like [K07179; EC 2.7.11.1]
125220432: serine/threonine-protein kinase rio2-like [K07179; EC 2.7.11.1]
